# MDP0000179962 targets

Organism: Malus domestica
Source: PlantRegMap
Method: promoter scan with the factor's binding motif, no further support

Genes with the motif in their promoter (1476):
MDP0000319153, MDP0000347722, MDP0000295851, MDP0000146388, MDP0000145267, MDP0000797759, MDP0000272268, MDP0000274560, MDP0000321075, MDP0000182939, MDP0000197509, MDP0000379015, MDP0000232265, MDP0000285336, MDP0000265214, MDP0000150414, MDP0000324831, MDP0000309772, MDP0000155324, MDP0000238081, MDP0000436064, MDP0000316559, MDP0000292077, MDP0000264889, MDP0000141758,
MDP0000289750, MDP0000195716, MDP0000415189, MDP0000361550, MDP0000170524, MDP0000303666, MDP0000295137, MDP0000281162, MDP0000321850, MDP0000733437, MDP0000151687, MDP0000160876, MDP0000260251, MDP0000249034, MDP0000731039, MDP0000283359, MDP0000267550, MDP0000314518, MDP0000155376, MDP0000543544, MDP0000224968, MDP0000296197, MDP0000453068, MDP0000306733, MDP0000587310,
MDP0000525529, MDP0000131115, MDP0000147546, MDP0000547255, MDP0000245204, MDP0000215332, MDP0000907929, MDP0000670637, MDP0000174822, MDP0000164430, MDP0000777125, MDP0000143280, MDP0000133105, MDP0000165874, MDP0000847579, MDP0000120797, MDP0000139947, MDP0000201797, MDP0000313569, MDP0000164756, MDP0000614155, MDP0000586873, MDP0000120817, MDP0000237209, MDP0000138284,
MDP0000193655, MDP0000175610, MDP0000698521, MDP0000737716, MDP0000120387, MDP0000593683, MDP0000303387, MDP0000275961, MDP0000891068, MDP0000259798, MDP0000263166, MDP0000919338, MDP0000154938, MDP0000095375, MDP0000219482, MDP0000140220, MDP0000153869, MDP0000135530, MDP0000253891, MDP0000602198, MDP0000242852, MDP0000633090, MDP0000233021, MDP0000138841, MDP0000140550,
MDP0000194507, MDP0000224176, MDP0000164913, MDP0000203241, MDP0000286135, MDP0000601071, MDP0000828573, MDP0000816071, MDP0000831481, MDP0000395089, MDP0000943030, MDP0000238513, MDP0000469520, MDP0000200497, MDP0000336864, MDP0000125238, MDP0000176096, MDP0000483937, MDP0000745371, MDP0000181206, MDP0000136836, MDP0000899281, MDP0000636876, MDP0000638145, MDP0000168904,
MDP0000139203, MDP0000533239, MDP0000293754, MDP0000205874, MDP0000842264, MDP0000280824, MDP0000203275, MDP0000221892, MDP0000014856, MDP0000317137, MDP0000129112, MDP0000367830, MDP0000280298, MDP0000276030, MDP0000293395, MDP0000591798, MDP0000476444, MDP0000448896, MDP0000590954, MDP0000144134, MDP0000142079, MDP0000143554, MDP0000906077, MDP0000256115, MDP0000281786,
MDP0000243227, MDP0000258661, MDP0000142456, MDP0000448655, MDP0000267428, MDP0000195929, MDP0000197833, MDP0000412263, MDP0000321512, MDP0000932413, MDP0000359033, MDP0000313605, MDP0000901915, MDP0000267864, MDP0000276459, MDP0000822302, MDP0000447111, MDP0000252047, MDP0000257298, MDP0000497313, MDP0000292667, MDP0000148675, MDP0000248531, MDP0000123077, MDP0000196541,
MDP0000948645, MDP0000247249, MDP0000362214, MDP0000319795, MDP0000431572, MDP0000181835, MDP0000163138, MDP0000311698, MDP0000230489, MDP0000166389, MDP0000088788, MDP0000251606, MDP0000125524, MDP0000148784, MDP0000544509, MDP0000182740, MDP0000241823, MDP0000224635, MDP0000339918, MDP0000228658, MDP0000895282, MDP0000295152, MDP0000175004, MDP0000236072, MDP0000277383,
MDP0000129532, MDP0000130370, MDP0000142665, MDP0000278359, MDP0000867150, MDP0000173446, MDP0000579951, MDP0000658541, MDP0000175904, MDP0000253886, MDP0000312565, MDP0000272549, MDP0000319303, MDP0000922552, MDP0000174161, MDP0000251846, MDP0000939108, MDP0000259032, MDP0000314575, MDP0000291070, MDP0000126384, MDP0000270966, MDP0000462713, MDP0000154312, MDP0000195556,
MDP0000233098, MDP0000212901, MDP0000673553, MDP0000279062, MDP0000234509, MDP0000222531, MDP0000150191, MDP0000689012, MDP0000209470, MDP0000951858, MDP0000149943, MDP0000349620, MDP0000177330, MDP0000857268, MDP0000649942, MDP0000537056, MDP0000132977, MDP0000780674, MDP0000145734, MDP0000231671, MDP0000274501, MDP0000181883, MDP0000152165, MDP0000798169, MDP0000463259,
MDP0000271086, MDP0000253097, MDP0000280469, MDP0000921891, MDP0000186402, MDP0000636504, MDP0000194880, MDP0000306900, MDP0000425190, MDP0000272940, MDP0000125742, MDP0000149850, MDP0000245413, MDP0000865896, MDP0000495592, MDP0000249098, MDP0000349581, MDP0000773074, MDP0000297521, MDP0000261979, MDP0000180849, MDP0000606400, MDP0000188674, MDP0000215663, MDP0000153855,
MDP0000317051, MDP0000601325, MDP0000277869, MDP0000825884, MDP0000842796, MDP0000693759, MDP0000197339, MDP0000227205, MDP0000193907, MDP0000306800, MDP0000322057, MDP0000470357, MDP0000226697, MDP0000651617, MDP0000385481, MDP0000227665, MDP0000627620, MDP0000211887, MDP0000315378, MDP0000180879, MDP0000308157, MDP0000568871, MDP0000178171, MDP0000785413, MDP0000941390,
MDP0000322627, MDP0000218940, MDP0000513437, MDP0000097759, MDP0000356491, MDP0000360769, MDP0000898597, MDP0000274955, MDP0000258930, MDP0000203941, MDP0000306198, MDP0000033699, MDP0000228407, MDP0000340236, MDP0000884186, MDP0000181608, MDP0000253171, MDP0000233668, MDP0000735421, MDP0000606869, MDP0000851946, MDP0000350214, MDP0000781078, MDP0000312982, MDP0000202256,
MDP0000295800, MDP0000132870, MDP0000261625, MDP0000560319, MDP0000188216, MDP0000181960, MDP0000330473, MDP0000390437, MDP0000547256, MDP0000198740, MDP0000322334, MDP0000696762, MDP0000156670, MDP0000141329, MDP0000271281, MDP0000320198, MDP0000299718, MDP0000205867, MDP0000722905, MDP0000157034, MDP0000210087, MDP0000830555, MDP0000210537, MDP0000336734, MDP0000571121,
MDP0000425955, MDP0000130825, MDP0000171097, MDP0000223519, MDP0000122903, MDP0000217355, MDP0000214451, MDP0000854639, MDP0000201853, MDP0000298748, MDP0000216978, MDP0000138163, MDP0000923330, MDP0000229742, MDP0000791569, MDP0000813713, MDP0000464579, MDP0000174627, MDP0000662999, MDP0000356827, MDP0000396941, MDP0000709980, MDP0000258215, MDP0000722273, MDP0000767063,
MDP0000188053, MDP0000124626, MDP0000315688, MDP0000236317, MDP0000317572, MDP0000383784, MDP0000147614, MDP0000296859, MDP0000251966, MDP0000123905, MDP0000327545, MDP0000643943, MDP0000594758, MDP0000354646, MDP0000187320, MDP0000318683, MDP0000300987, MDP0000203948, MDP0000823066, MDP0000204077, MDP0000172651, MDP0000945834, MDP0000218469, MDP0000786620, MDP0000715361,
MDP0000178892, MDP0000491413, MDP0000313984, MDP0000121948, MDP0000185253, MDP0000226223, MDP0000130755, MDP0000151197, MDP0000321147, MDP0000156376, MDP0000253174, MDP0000785438, MDP0000525928, MDP0000194938, MDP0000267886, MDP0000491277, MDP0000698001, MDP0000261517, MDP0000139807, MDP0000298286, MDP0000766214, MDP0000307728, MDP0000802622, MDP0000354570, MDP0000206298,
MDP0000180226, MDP0000258431, MDP0000146914, MDP0000330429, MDP0000588595, MDP0000635390, MDP0000193908, MDP0000145321, MDP0000142266, MDP0000250832, MDP0000189624, MDP0000169885, MDP0000932712, MDP0000214954, MDP0000285868, MDP0000148260, MDP0000238689, MDP0000135063, MDP0000391578, MDP0000587459, MDP0000532243, MDP0000307989, MDP0000148377, MDP0000290747, MDP0000157081,
MDP0000189458, MDP0000775334, MDP0000469813, MDP0000139664, MDP0000600123, MDP0000176755, MDP0000344582, MDP0000419194, MDP0000260942, MDP0000276894, MDP0000212352, MDP0000298131, MDP0000201766, MDP0000274850, MDP0000284454, MDP0000889625, MDP0000877516, MDP0000249980, MDP0000240040, MDP0000155725, MDP0000236782, MDP0000167286, MDP0000063945, MDP0000135207, MDP0000129860,
MDP0000224902, MDP0000752365, MDP0000195002, MDP0000314547, MDP0000250157, MDP0000327382, MDP0000297547, MDP0000732246, MDP0000298689, MDP0000196018, MDP0000193822, MDP0000257307, MDP0000222486, MDP0000259640, MDP0000299372, MDP0000398502, MDP0000271124, MDP0000426862, MDP0000272957, MDP0000245604, MDP0000267643, MDP0000260705, MDP0000269990, MDP0000547069, MDP0000319636,
MDP0000286971, MDP0000150492, MDP0000181867, MDP0000125673, MDP0000298312, MDP0000306578, MDP0000256492, MDP0000238943, MDP0000310976, MDP0000187968, MDP0000880306, MDP0000218859, MDP0000203812, MDP0000252746, MDP0000335132, MDP0000199896, MDP0000802513, MDP0000286587, MDP0000936573, MDP0000317313, MDP0000207383, MDP0000844082, MDP0000245257, MDP0000219950, MDP0000254524,
MDP0000299484, MDP0000252962, MDP0000241913, MDP0000301342, MDP0000149663, MDP0000178921, MDP0000342033, MDP0000128123, MDP0000161846, MDP0000437402, MDP0000252934, MDP0000204575, MDP0000205760, MDP0000190273, MDP0000756709, MDP0000701985, MDP0000188942, MDP0000778835, MDP0000148522, MDP0000351739, MDP0000415408, MDP0000191541, MDP0000199343, MDP0000121754, MDP0000899206,
MDP0000285147, MDP0000888050, MDP0000182870, MDP0000308565, MDP0000270176, MDP0000923150, MDP0000917496, MDP0000288267, MDP0000711760, MDP0000206274, MDP0000456084, MDP0000135482, MDP0000135877, MDP0000256979, MDP0000285658, MDP0000295473, MDP0000244591, MDP0000158374, MDP0000237989, MDP0000431925, MDP0000744896, MDP0000162514, MDP0000254380, MDP0000673363, MDP0000495801,
MDP0000213697, MDP0000201988, MDP0000450042, MDP0000608278, MDP0000736832, MDP0000224162, MDP0000214488, MDP0000147796, MDP0000272843, MDP0000737308, MDP0000324254, MDP0000152400, MDP0000322094, MDP0000270731, MDP0000732968, MDP0000259508, MDP0000170853, MDP0000295160, MDP0000201265, MDP0000608720, MDP0000294740, MDP0000271924, MDP0000465844, MDP0000183144, MDP0000785636,
MDP0000695512, MDP0000531454, MDP0000119551, MDP0000607414, MDP0000580574, MDP0000645050, MDP0000232025, MDP0000293842, MDP0000300953, MDP0000726192, MDP0000315743, MDP0000913030, MDP0000299193, MDP0000746166, MDP0000319416, MDP0000263870, MDP0000547757, MDP0000661831, MDP0000288378, MDP0000350561, MDP0000127332, MDP0000273242, MDP0000467778, MDP0000818946, MDP0000154013,
MDP0000132654, MDP0000194793, MDP0000161139, MDP0000327043, MDP0000312220, MDP0000272396, MDP0000673080, MDP0000046158, MDP0000296576, MDP0000403124, MDP0000598315, MDP0000362791, MDP0000149841, MDP0000267794, MDP0000311801, MDP0000162382, MDP0000145676, MDP0000245208, MDP0000350816, MDP0000223692, MDP0000605632, MDP0000805690, MDP0000135642, MDP0000152700, MDP0000294615,
MDP0000197531, MDP0000481254, MDP0000140818, MDP0000264108, MDP0000191926, MDP0000226734, MDP0000034413, MDP0000141773, MDP0000154356, MDP0000640736, MDP0000267894, MDP0000169216, MDP0000487911, MDP0000909614, MDP0000143841, MDP0000274035, MDP0000275713, MDP0000853654, MDP0000149124, MDP0000200543, MDP0000200122, MDP0000127025, MDP0000584095, MDP0000286458, MDP0000258332,
MDP0000779896, MDP0000918304, MDP0000125193, MDP0000269856, MDP0000131550, MDP0000607749, MDP0000355340, MDP0000132751, MDP0000270524, MDP0000125428, MDP0000241469, MDP0000587292, MDP0000257937, MDP0000204628, MDP0000560630, MDP0000351801, MDP0000269261, MDP0000224792, MDP0000285083, MDP0000188767, MDP0000769702, MDP0000222736, MDP0000641033, MDP0000883813, MDP0000270747,
MDP0000284368, MDP0000293827, MDP0000148535, MDP0000161388, MDP0000160541, MDP0000602139, MDP0000292481, MDP0000175834, MDP0000256668, MDP0000493213, MDP0000258518, MDP0000282390, MDP0000939914, MDP0000281302, MDP0000519234, MDP0000288906, MDP0000722052, MDP0000418263, MDP0000320707, MDP0000215498, MDP0000169661, MDP0000177612, MDP0000647737, MDP0000880063, MDP0000596988,
MDP0000196545, MDP0000436834, MDP0000040248, MDP0000388882, MDP0000254372, MDP0000160107, MDP0000147194, MDP0000486046, MDP0000831982, MDP0000405563, MDP0000214773, MDP0000307370, MDP0000234928, MDP0000021756, MDP0000622728, MDP0000253505, MDP0000896541, MDP0000170061, MDP0000500080, MDP0000120928, MDP0000656903, MDP0000286456, MDP0000559973, MDP0000191379, MDP0000735252,
MDP0000238940, MDP0000243419, MDP0000424978, MDP0000248928, MDP0000316705, MDP0000282556, MDP0000770089, MDP0000746063, MDP0000176510, MDP0000304632, MDP0000543784, MDP0000121883, MDP0000519530, MDP0000523142, MDP0000846257, MDP0000300519, MDP0000045645, MDP0000305450, MDP0000533306, MDP0000218344, MDP0000140019, MDP0000257539, MDP0000377084, MDP0000259231, MDP0000227147,
MDP0000649759, MDP0000150480, MDP0000262472, MDP0000311517, MDP0000595081, MDP0000188353, MDP0000257313, MDP0000244238, MDP0000178387, MDP0000391657, MDP0000255796, MDP0000149617, MDP0000558147, MDP0000150409, MDP0000572721, MDP0000772371, MDP0000199738, MDP0000288808, MDP0000209662, MDP0000227333, MDP0000218640, MDP0000453714, MDP0000758768, MDP0000261248, MDP0000451696,
MDP0000590966, MDP0000177070, MDP0000400262, MDP0000190316, MDP0000161810, MDP0000459378, MDP0000232105, MDP0000776161, MDP0000122563, MDP0000300456, MDP0000147445, MDP0000290951, MDP0000207800, MDP0000715817, MDP0000126351, MDP0000275926, MDP0000304488, MDP0000267827, MDP0000192207, MDP0000162939, MDP0000294407, MDP0000546264, MDP0000294713, MDP0000310017, MDP0000306215,
MDP0000373890, MDP0000383276, MDP0000296712, MDP0000205256, MDP0000354792, MDP0000138727, MDP0000317270, MDP0000281059, MDP0000453270, MDP0000201745, MDP0000263577, MDP0000189196, MDP0000161886, MDP0000208025, MDP0000193159, MDP0000872932, MDP0000287331, MDP0000128295, MDP0000274998, MDP0000274797, MDP0000239728, MDP0000305441, MDP0000767855, MDP0000213481, MDP0000908881,
MDP0000355035, MDP0000294543, MDP0000250948, MDP0000296995, MDP0000946550, MDP0000274900, MDP0000258542, MDP0000871409, MDP0000256949, MDP0000238521, MDP0000263098, MDP0000305834, MDP0000816142, MDP0000282021, MDP0000294033, MDP0000286829, MDP0000199531, MDP0000166028, MDP0000736994, MDP0000296047, MDP0000302198, MDP0000247940, MDP0000298240, MDP0000143143, MDP0000855720,
MDP0000193639, MDP0000190628, MDP0000218073, MDP0000906471, MDP0000291113, MDP0000211581, MDP0000481973, MDP0000262721, MDP0000153023, MDP0000288234, MDP0000780622, MDP0000278185, MDP0000294628, MDP0000131346, MDP0000232790, MDP0000200132, MDP0000427366, MDP0000582139, MDP0000124742, MDP0000266665, MDP0000268869, MDP0000773784, MDP0000629768, MDP0000319342, MDP0000541757,
MDP0000186231, MDP0000358839, MDP0000286786, MDP0000264325, MDP0000143015, MDP0000128820, MDP0000248767, MDP0000834854, MDP0000492916, MDP0000252775, MDP0000126962, MDP0000291802, MDP0000120668, MDP0000149050, MDP0000773502, MDP0000214528, MDP0000594960, MDP0000242113, MDP0000923780, MDP0000250871, MDP0000252421, MDP0000223161, MDP0000310940, MDP0000310368, MDP0000126435,
MDP0000250667, MDP0000302286, MDP0000157785, MDP0000354758, MDP0000308617, MDP0000261746, MDP0000822948, MDP0000419045, MDP0000905763, MDP0000309380, MDP0000208718, MDP0000939182, MDP0000512591, MDP0000251291, MDP0000159635, MDP0000230036, MDP0000429216, MDP0000119864, MDP0000168101, MDP0000296542, MDP0000191097, MDP0000286171, MDP0000231283, MDP0000656961, MDP0000360720,
MDP0000124675, MDP0000828610, MDP0000661371, MDP0000871981, MDP0000462673, MDP0000251758, MDP0000292917, MDP0000669625, MDP0000780896, MDP0000609820, MDP0000895663, MDP0000728083, MDP0000194413, MDP0000187637, MDP0000391811, MDP0000143571, MDP0000368719, MDP0000229941, MDP0000121461, MDP0000454269, MDP0000265516, MDP0000341930, MDP0000598628, MDP0000296372, MDP0000218549,
MDP0000215546, MDP0000263060, MDP0000296317, MDP0000585184, MDP0000394192, MDP0000206711, MDP0000291509, MDP0000154986, MDP0000805197, MDP0000130802, MDP0000303054, MDP0000638319, MDP0000128827, MDP0000305711, MDP0000923290, MDP0000187909, MDP0000283613, MDP0000291264, MDP0000119814, MDP0000830882, MDP0000926304, MDP0000294759, MDP0000254265, MDP0000751718, MDP0000230681,
MDP0000129347, MDP0000355878, MDP0000152386, MDP0000380330, MDP0000687172, MDP0000653472, MDP0000142862, MDP0000308806, MDP0000806558, MDP0000142599, MDP0000257808, MDP0000912164, MDP0000183283, MDP0000174437, MDP0000191606, MDP0000150092, MDP0000177179, MDP0000346089, MDP0000140430, MDP0000214177, MDP0000725491, MDP0000120778, MDP0000194742, MDP0000199983, MDP0000822552,
MDP0000261793, MDP0000155809, MDP0000723073, MDP0000802512, MDP0000531930, MDP0000647267, MDP0000288251, MDP0000245567, MDP0000411393, MDP0000548943, MDP0000340616, MDP0000146613, MDP0000257634, MDP0000727250, MDP0000871273, MDP0000274322, MDP0000125731, MDP0000205688, MDP0000186447, MDP0000248461, MDP0000306656, MDP0000298932, MDP0000266343, MDP0000160704, MDP0000200224,
MDP0000699888, MDP0000951638, MDP0000866265, MDP0000280704, MDP0000149623, MDP0000727426, MDP0000217860, MDP0000548560, MDP0000232350, MDP0000174334, MDP0000736992, MDP0000301139, MDP0000894596, MDP0000658830, MDP0000841913, MDP0000883016, MDP0000208977, MDP0000147419, MDP0000195583, MDP0000198539, MDP0000785523, MDP0000270449, MDP0000169935, MDP0000138695, MDP0000529313,
MDP0000298778, MDP0000580411, MDP0000146221, MDP0000928028, MDP0000274260, MDP0000708105, MDP0000631583, MDP0000890000, MDP0000182763, MDP0000241967, MDP0000189381, MDP0000260116, MDP0000224812, MDP0000320110, MDP0000250432, MDP0000293516, MDP0000500215, MDP0000122193, MDP0000289008, MDP0000726820, MDP0000581903, MDP0000261159, MDP0000156582, MDP0000319167, MDP0000389664,
MDP0000173497, MDP0000252361, MDP0000494502, MDP0000200232, MDP0000175245, MDP0000225993, MDP0000266448, MDP0000226034, MDP0000229876, MDP0000248635, MDP0000309779, MDP0000428897, MDP0000327175, MDP0000517303, MDP0000745725, MDP0000931030, MDP0000312049, MDP0000627342, MDP0000441891, MDP0000144105, MDP0000311033, MDP0000347315, MDP0000432904, MDP0000518839, MDP0000868562,
MDP0000186541, MDP0000257212, MDP0000290212, MDP0000254335, MDP0000320059, MDP0000294563, MDP0000187921, MDP0000253821, MDP0000781028, MDP0000297052, MDP0000276805, MDP0000441018, MDP0000568222, MDP0000255900, MDP0000267682, MDP0000186131, MDP0000186531, MDP0000359990, MDP0000256797, MDP0000118949, MDP0000771151, MDP0000294492, MDP0000902360, MDP0000514019, MDP0000291866,
MDP0000278966, MDP0000744407, MDP0000243946, MDP0000902642, MDP0000694597, MDP0000164000, MDP0000123429, MDP0000657082, MDP0000182493, MDP0000095486, MDP0000161758, MDP0000753159, MDP0000183238, MDP0000163448, MDP0000146926, MDP0000846147, MDP0000951501, MDP0000315980, MDP0000171311, MDP0000262667, MDP0000252168, MDP0000424234, MDP0000632574, MDP0000230169, MDP0000139731,
MDP0000143342, MDP0000149478, MDP0000376136, MDP0000295171, MDP0000318675, MDP0000246204, MDP0000879656, MDP0000332896, MDP0000075705, MDP0000462149, MDP0000692851, MDP0000248470, MDP0000288619, MDP0000723275, MDP0000406536, MDP0000296871, MDP0000798954, MDP0000173425, MDP0000255882, MDP0000143962, MDP0000308332, MDP0000158893, MDP0000275865, MDP0000133347, MDP0000285495,
MDP0000319753, MDP0000511675, MDP0000171744, MDP0000209739, MDP0000711750, MDP0000887805, MDP0000582810, MDP0000171724, MDP0000244612, MDP0000337954, MDP0000224607, MDP0000400366, MDP0000194110, MDP0000319519, MDP0000250224, MDP0000709381, MDP0000923711, MDP0000144448, MDP0000131531, MDP0000151582, MDP0000122904, MDP0000199036, MDP0000186977, MDP0000398788, MDP0000245325,
MDP0000265233, MDP0000619897, MDP0000346260, MDP0000278837, MDP0000824406, MDP0000596598, MDP0000911607, MDP0000419001, MDP0000826474, MDP0000268175, MDP0000910137, MDP0000154855, MDP0000250138, MDP0000299981, MDP0000125463, MDP0000835086, MDP0000285756, MDP0000342950, MDP0000177568, MDP0000485866, MDP0000930907, MDP0000859563, MDP0000253708, MDP0000172607, MDP0000224701,
MDP0000313042, MDP0000941598, MDP0000423881, MDP0000948665, MDP0000479652, MDP0000238731, MDP0000610729, MDP0000652348, MDP0000717863, MDP0000895339, MDP0000240313, MDP0000338739, MDP0000315795, MDP0000522745, MDP0000142810, MDP0000277672, MDP0000277827, MDP0000234983, MDP0000126929, MDP0000171887, MDP0000177486, MDP0000498653, MDP0000351018, MDP0000324894, MDP0000317063,
MDP0000539579, MDP0000293881, MDP0000324872, MDP0000492194, MDP0000433548, MDP0000144086, MDP0000225793, MDP0000254009, MDP0000203838, MDP0000194538, MDP0000205768, MDP0000162891, MDP0000157997, MDP0000121116, MDP0000858323, MDP0000314866, MDP0000312108, MDP0000547052, MDP0000248017, MDP0000250917, MDP0000264457, MDP0000303625, MDP0000758053, MDP0000449309, MDP0000285326,
MDP0000278575, MDP0000240930, MDP0000612130, MDP0000283457, MDP0000316383, MDP0000467560, MDP0000145760, MDP0000126801, MDP0000184309, MDP0000339332, MDP0000254861, MDP0000291035, MDP0000222238, MDP0000261842, MDP0000265785, MDP0000125554, MDP0000636927, MDP0000658332, MDP0000120204, MDP0000806017, MDP0000174854, MDP0000172376, MDP0000829242, MDP0000272253, MDP0000166590,
MDP0000278293, MDP0000890302, MDP0000306058, MDP0000791267, MDP0000188613, MDP0000462801, MDP0000396307, MDP0000930755, MDP0000511886, MDP0000147986, MDP0000517955, MDP0000402183, MDP0000220095, MDP0000152076, MDP0000210431, MDP0000131262, MDP0000146195, MDP0000783120, MDP0000255821, MDP0000230268, MDP0000261236, MDP0000238942, MDP0000701077, MDP0000262664, MDP0000274620,
MDP0000155691, MDP0000188868, MDP0000300275, MDP0000794044, MDP0000293822, MDP0000166871, MDP0000581014, MDP0000315335, MDP0000343244, MDP0000724757, MDP0000139613, MDP0000286949, MDP0000199661, MDP0000932170, MDP0000323330, MDP0000130824, MDP0000187774, MDP0000889406, MDP0000359159, MDP0000137929, MDP0000241928, MDP0000336867, MDP0000789227, MDP0000402585, MDP0000700350,
MDP0000141837, MDP0000293078, MDP0000189779, MDP0000667654, MDP0000322130, MDP0000124356, MDP0000258751, MDP0000169669, MDP0000290004, MDP0000186207, MDP0000255700, MDP0000762895, MDP0000230980, MDP0000248399, MDP0000147635, MDP0000613004, MDP0000322056, MDP0000270644, MDP0000226786, MDP0000178973, MDP0000136785, MDP0000372647, MDP0000680998, MDP0000322330, MDP0000704175,
MDP0000144441, MDP0000128581, MDP0000440066, MDP0000259453, MDP0000334180, MDP0000186175, MDP0000222499, MDP0000270712, MDP0000280025, MDP0000298263, MDP0000267676, MDP0000176019, MDP0000282906, MDP0000152287, MDP0000189320, MDP0000251497, MDP0000292250, MDP0000662303, MDP0000256036, MDP0000286209, MDP0000836363, MDP0000799890, MDP0000261758, MDP0000651396, MDP0000219110,
MDP0000199997, MDP0000242267, MDP0000021772, MDP0000258167, MDP0000252034, MDP0000244971, MDP0000580858, MDP0000312604, MDP0000155744, MDP0000140569, MDP0000309677, MDP0000313133, MDP0000534726, MDP0000244536, MDP0000943190, MDP0000212849, MDP0000182262, MDP0000273501, MDP0000285661, MDP0000803259, MDP0000148722, MDP0000303501, MDP0000165534, MDP0000918141, MDP0000140621,
MDP0000705416, MDP0000240321, MDP0000558206, MDP0000172849, MDP0000739149, MDP0000214930, MDP0000314851, MDP0000221859, MDP0000723492, MDP0000921864, MDP0000263823, MDP0000931460, MDP0000211150, MDP0000376952, MDP0000190880, MDP0000607325, MDP0000196662, MDP0000374700, MDP0000597190, MDP0000463739, MDP0000151336, MDP0000207571, MDP0000140372, MDP0000762447, MDP0000196801,
MDP0000271968
